Lipoprotein biosynthesis (N-acyl transfer) in Pseudonocardia ammonioxydans

Class: Protein modification. Proteins placed by automatic annotation (unreviewed entries).

Member: apolipoprotein N-acyltransferase (EC 2.3.1.269). Genes: lnt (SAMN05216207_1003182, A0A1I4U3S1), lnt (SAMN05216207_10537, A0A1I5GY91)
  N-terminal S-1,2-diacyl-sn-glyceryl-L-cysteinyl-[lipoprotein] + a glycerophospholipid = N-acyl-S-1,2-diacyl-sn-glyceryl-L-cysteinyl-[lipoprotein] + a 2-acyl-sn-glycero-3-phospholipid + H(+) [RHEA:48228]
